EMBL GEMs Flavobacterium johnsoniae UW101 UW101 ATCC 17061: Nitrogen metabolism
Organism: Flavobacterium johnsoniae UW101 UW101 ATCC 17061
10 reactions and 7 genes.
The model file names no subsystems; reactions are grouped by the subsystem or pathway that their identifiers have in BiGG, VMH, KEGG or MetaCyc, so a group may be only a fragment of its pathway.

1. Agmatine deaminase, EC 3.5.3.12
   Agmatine + H2O => H+ + Ammonium + N-Carbamoylputrescine  (cytosol)
   Genes: FJOH_RS17665

2. N-carbamoylputrescine amidohydrolase
   2 H+ + 2 H2O + N-Carbamoylputrescine => Bicarbonate + Ammonium + Putrescine  (cytosol)
   Genes: FJOH_RS17680

3. Allantoinase, EC 3.5.2.5
   Allantoin + H2O => Allantoate + H+  (cytosol)
   Genes: FJOH_RS02915

4. GLYCL 2, EC 2.1.2.10
   CO2 + 5,10-Methylenetetrahydrofolate + NADH + Ammonium => Glycine + NAD+ + 5,6,7,8-Tetrahydrofolate  (cytosol)
   Genes: gcvT

5. Carboxylic acid dissociation
   CO2 + H2O <=> Carbonic acid  (cytosol)
   Genes: FJOH_RS24600

6. Ferredoxin-nitrate reductase, EC 1.7.7.2
   2 H+ + Nitrate + 2 Reduced ferredoxin => H2O + Nitrite + 2 Oxidized ferredoxin  (cytosol)
   Genes: FJOH_RS23935

7. Nitrate reductase (Ubiquinol-8)
   Ubiquinol-8 [cytosol] + Nitrate [periplasm] => Ubiquinone-8 [cytosol] + H2O [periplasm] + Nitrite [periplasm]

8. Nitrite Reductase (Ubiquinole-8, periplasm)
   3 Ubiquinol-8 [cytosol] + 2 H+ [periplasm] + Nitrite [periplasm] => 3 Ubiquinone-8 [cytosol] + 2 H2O [periplasm] + Ammonium [periplasm]

9. Nitric Oxide reductase (cytochrome b) periplasmic
   Menaquinol 8 [cytosol] + 2 Nitric oxide [periplasm] => Menaquinone 8 [cytosol] + H2O [periplasm] + Nitrous oxide [periplasm]
   Genes: FJOH_RS12540

10. Ureidoglycolate hydrolase, EC 3.5.3.19
   2 H+ + H2O + (-)-Ureidoglycolate => CO2 + Glyoxylate + 2 Ammonium  (cytosol)

Genes: FJOH_RS17665, FJOH_RS02915, FJOH_RS17680, gcvT, FJOH_RS24600, FJOH_RS23935, FJOH_RS12540